Tetrahydrofolate biosynthesis in Erysipelothrix piscisicarius

Class: Cofactor biosynthesis. Proteins placed by automatic annotation (unreviewed entries).

Other members. Genes: EEI45_05190 (A0A3Q8S7L5)
